Glyoxylate and dicarboxylate metabolism in Anaerostipes caccae ERR2221232
Subsystem of AGORA2 Anaerostipes caccae ERR2221232, a genome-scale metabolic model of Anaerostipes caccae ERR2221232, version 2.01. It holds 10 reactions and 10 genes.

reaction | equation | compartment | EC | gene rule | PMID
LCARS: lacaldehyde reductase (S-propane-1,2-diol forming) | H+ + (S)-lactaldehyde + NADH <-> (S)-propane-1,2-diol + NAD+ | cytosol | 1.1.1.77 | ERR2221232.contigs.RAST.CDS.1416 | -
PGLYCP: Phosphoglycolate Phosphatase | 2-phosphonatoglycolate(3-) + H2O -> glycolate + phosphate | cytosol | 3.1.3.18 | ERR2221232.contigs.RAST.CDS.1731 or ERR2221232.contigs.RAST.CDS.563 or ERR2221232.contigs.RAST.CDS.322 | -
GLYCTO1: Glycolate oxidase | glycolate + O2 -> glyoxylate + Hydrogen peroxide | cytosol | 1.1.3.15 | (ERR2221232.contigs.RAST.CDS.2407 or ERR2221232.contigs.RAST.CDS.2592) and unknown gene | -
GLXO1: Glyoxylate Oxidase | glyoxylate + H2O + NAD+ -> 2 H+ + NADH + oxalate(2-) | cytosol | - | ERR2221232.contigs.RAST.CDS.2285 | -
GLYCTO2: Glycolate oxidase | glycolate + Ubiquinone-8 -> glyoxylate + Ubiquinol-8 | cytosol | 1.1.3.15 | unknown gene and (ERR2221232.contigs.RAST.CDS.2592 or ERR2221232.contigs.RAST.CDS.2407) and unknown gene | -
GLYCTO3: Glycolate oxidase | glycolate + Menaquinone 8 -> glyoxylate + Menaquinol 8 | cytosol | 1.1.3.15 | unknown genes and (ERR2221232.contigs.RAST.CDS.2407 or ERR2221232.contigs.RAST.CDS.2592) | -
GLYCTO4: Glycolate oxidase | 2-Demethylmenaquinone 8 + glycolate -> 2-Demethylmenaquinol 8 + glyoxylate | cytosol | 1.1.3.15 | unknown genes and (ERR2221232.contigs.RAST.CDS.2592 or ERR2221232.contigs.RAST.CDS.2407) | -
TARTD: L(+)-tartrate dehydratase | L-tartrate -> H2O + Oxaloacetate | cytosol | 4.2.1.32 | ERR2221232.contigs.RAST.CDS.2219 or ERR2221232.contigs.RAST.CDS.2218 | -
TRSAR: tartronate semialdehyde reductase irreversible | 2-Hydroxy-3-oxopropanoate + H+ + NADH -> D-glycerate + NAD+ | cytosol | - | ERR2221232.contigs.RAST.CDS.1483 | -
TRSARry: tartronate semialdehyde reductase, NADP | 2-Hydroxy-3-oxopropanoate + H+ + NADPH <-> D-glycerate + NADP+ | cytosol | 1.1.1.60 | ERR2221232.contigs.RAST.CDS.1483 | -